L-asparagine biosynthesis in Petrimonas mucosa

Class: Amino-acid biosynthesis. Proteins placed by automatic annotation (unreviewed entries).

Sub-pathway: L-asparagine from L-aspartate (ammonia route)
Step 1 of 1: aspartate--ammonia ligase (EC 6.3.1.1). Genes: asnA (ING2E5A_1706, A0A1G4G7N6)
  L-aspartate + NH4(+) + ATP = L-asparagine + AMP + diphosphate + H(+) [RHEA:11372]
